Arginine biosynthesis - Agrobacterium tumefaciens H13-3
KEGG pathway agr00220
Organism: Agrobacterium tumefaciens H13-3 (Prokaryotes > Bacteria > Alphaproteobacteria > Agrobacterium)
Derived from the reference map by orthology, which does not show that the pathway is active here.
Class: Metabolism > Amino acid metabolism

## Ornithine biosynthesis, glutamate => ornithine (module M00028, complete in this genome)
1) L-Glutamate => N-Acetyl-L-glutamate. Acetyl-CoA + L-Glutamate <=> CoA + N-Acetyl-L-glutamate (R00259, EC 2.3.1.1). Catalysed by glutamate N-acetyltransferase / amino-acid N-acetyltransferase: AGROH133_11695.
2) N-Acetyl-L-glutamate => N-Acetyl-L-glutamate 5-phosphate. ATP + N-Acetyl-L-glutamate <=> ADP + N-Acetyl-L-glutamate 5-phosphate (R02649, EC 2.7.2.8). Catalysed by acetylglutamate kinase: argB (AGROH133_03596).
3) N-Acetyl-L-glutamate 5-phosphate => N-Acetyl-L-glutamate 5-semialdehyde. N-Acetyl-L-glutamate 5-semialdehyde + Orthophosphate + NADP+ <=> N-Acetyl-L-glutamate 5-phosphate + NADPH + H+ (R03443, EC 1.2.1.38). Catalysed by N-acetyl-gamma-glutamyl-phosphate reductase: argC (AGROH133_05579).
4) N-Acetyl-L-glutamate 5-semialdehyde => N-Acetylornithine. N-Acetylornithine + 2-Oxoglutarate <=> N-Acetyl-L-glutamate 5-semialdehyde + L-Glutamate (R02283, EC 2.6.1.11). Catalysed by acetylornithine/N-succinyldiaminopimelate aminotransferase: argD (AGROH133_03709).
5) N-Acetylornithine => L-Ornithine. N-Acetylornithine + H2O <=> Acetate + L-Ornithine (R00669, EC 3.5.1.16). Catalysed by acetylornithine deacetylase: AGROH133_11454. Alternatively: N-Acetylornithine + L-Glutamate <=> L-Ornithine + N-Acetyl-L-glutamate (R02282, EC 2.3.1.35). Catalysed by glutamate N-acetyltransferase / amino-acid N-acetyltransferase: AGROH133_11695.

## Arginine biosynthesis, ornithine => arginine (module M00844, complete in this genome)
1) Carbamoyl phosphate + L-Ornithine => L-Citrulline. Carbamoyl phosphate + L-Ornithine <=> Orthophosphate + L-Citrulline (R01398, EC 2.1.3.3). Catalysed by ornithine carbamoyltransferase: argF1 (AGROH133_03646), argF2 (AGROH133_03710).
2) L-Citrulline + L-Aspartate => N-(L-Arginino)succinate. ATP + L-Citrulline + L-Aspartate <=> AMP + Diphosphate + N-(L-Arginino)succinate (R01954, EC 6.3.4.5). Catalysed by argininosuccinate synthase: argG (AGROH133_08920).
3) N-(L-Arginino)succinate => L-Arginine + Fumarate. N-(L-Arginino)succinate <=> Fumarate + L-Arginine (R01086, EC 4.3.2.1). Catalysed by argininosuccinate lyase: AGROH133_09676, AGROH133_11910.

## Ornithine-ammonia cycle (module M00978, partly present)
1) Ammonia => L-Glutamine. ATP + L-Glutamate + Ammonia <=> ADP + Orthophosphate + L-Glutamine (R00253, EC 6.3.1.2). Catalysed by glutamine synthetase: glnA (AGROH133_03186), glnA (AGROH133_04046), glnA (AGROH133_06747), glnA4 (AGROH133_07519), glnA (AGROH133_08236), AGROH133_12302.
2) L-Glutamine => Carbamoyl phosphate. 2 ATP + L-Glutamine + HCO3- + H2O <=> 2 ADP + Orthophosphate + L-Glutamate + Carbamoyl phosphate (R00575, EC 6.3.5.5). Catalysed by carbamoyl-phosphate synthase large subunit: carB (AGROH133_07633); carbamoyl-phosphate synthase small subunit: carA (AGROH133_07598).
3) Carbamoyl phosphate => L-Citrulline. Reaction R01398 (argF1, argF2), as in step 1 of module M00844.
4) L-Citrulline => N-(L-Arginino)succinate. Reaction R01954 (argG), as in step 2 of module M00844.
5) N-(L-Arginino)succinate => L-Arginine. Reaction R01086 (AGROH133_09676, AGROH133_11910), as in step 3 of module M00844.
6) L-Arginine => CO2 + Ammonia. Reaction R13308. No gene is listed for this step.

## Further reactions
N-Acetyl-L-citrulline => L-Citrulline. N-Acetyl-L-citrulline + H2O <=> Acetate + L-Citrulline (R09107, EC 3.5.1.16). Catalysed by acetylornithine deacetylase: AGROH133_11454.
L-Arginine => L-Ornithine + Urea. L-Arginine + H2O <=> L-Ornithine + Urea (R00551, EC 3.5.3.1). Catalysed by arginase: AGROH133_12681.
L-Glutamate <=> Ammonia. L-Glutamate + NAD+ + H2O <=> 2-Oxoglutarate + Ammonia + NADH + H+ (R00243, EC 1.4.1.2). Catalysed by glutamate dehydrogenase: gdh (AGROH133_09196).
L-Glutamate <=> Ammonia. L-Glutamate + NADP+ + H2O <=> 2-Oxoglutarate + Ammonia + NADPH + H+ (R00248, EC 1.4.1.4). Catalysed by glutamate dehydrogenase (NADP+): AGROH133_14826.
L-Glutamine => Ammonia. L-Glutamine + H2O <=> L-Glutamate + Ammonia (R00256, EC 3.5.1.2, 6.3.5.5). Catalysed by glutaminase: glsA (AGROH133_06973); carbamoyl-phosphate synthase large subunit: carB; carbamoyl-phosphate synthase small subunit: carA; phosphoribosylformylglycinamidine synthase subunit PurQ / glutaminase: purQ (AGROH133_06941).
Urea => Ammonia + HCO3-. Urea + 2 H2O <=> HCO3- + 2 Ammonia (R13420, EC 3.5.1.5). Catalysed by urease subunit alpha: ureC (AGROH133_08199); urease subunit beta: ureB (AGROH133_08204); urease subunit gamma: ureA (AGROH133_08206).
2-Oxoglutarate => L-Glutamate. L-Aspartate + 2-Oxoglutarate <=> Oxaloacetate + L-Glutamate (R00355, EC 2.6.1.1). Catalysed by aspartate aminotransferase: aatA (AGROH133_07677), AGROH133_12512.

## Modules complete in this genome
Ornithine biosynthesis, glutamate => ornithine (M00028)
Arginine biosynthesis, ornithine => arginine (M00844)
